Arginine biosynthesis in Kluyveromyces lactis
Subsystem of ecModel_batch (Yeast-Species-GEMs, ec_Kluyveromyces_lactis_GEM), a genome-scale metabolic model of Kluyveromyces lactis. It holds 36 reactions and 16 genes.

1. acetylglutamate kinase, EC 1.2.1.38, 2.7.2.8
   ATP + N-acetyl-L-glutamate => ADP + N-acetyl-L-gamma-glutamyl phosphate  (mitochondrion)
   Genes: ARG5,6 [Q6CU33_KLULA]

2. N-acetyl-g-glutamyl-phosphate reductase, EC 1.2.1.38, 2.7.2.8
   H+ + N-acetyl-L-gamma-glutamyl phosphate + NADPH => 2-acetamido-5-oxopentanoate + NADP(+) + phosphate  (mitochondrion)
   Genes: ARG5,6 [Q6CU33_KLULA]

3. acteylornithine transaminase (No1)
   2-acetamido-5-oxopentanoate [mitochondrion] + L-glutamate [mitochondrion] + 0.00017921 prot_O14433 [cytoplasm] => 2-oxoglutarate [mitochondrion] + N(2)-acetyl-L-ornithine [mitochondrion]
   Genes: ARG8 [ARGD_KLULA]

4. L-alanine transaminase, EC 2.6.1.2
   2-oxoglutarate + L-alanine => L-glutamate + pyruvate  (mitochondrion)
   Genes: KLLA0_F19162g [Q6CJE9_KLULA]

5. L-alanine transaminase (reversible), EC 2.6.1.2
   L-glutamate + pyruvate => 2-oxoglutarate + L-alanine  (mitochondrion)
   Genes: KLLA0_F19162g [Q6CJE9_KLULA]

6. L-erythro-4-hydroxyglutamate:2-oxoglutarate aminotransferase (No1)
   2-oxoglutarate [mitochondrion] + erythro-4-hydroxy-L-glutamic acid [mitochondrion] + 8.6266e-07 prot_Q6CK45 [cytoplasm] => 4-hydroxy-2-oxoglutarate [mitochondrion] + L-glutamate [mitochondrion]
   Genes: AAT1 [Q6CK45_KLULA]

7. aspartate transaminase (No1)
   L-glutamate [mitochondrion] + oxaloacetate [mitochondrion] + 4.8393e-07 prot_Q6CK45 [cytoplasm] => 2-oxoglutarate [mitochondrion] + L-aspartate [mitochondrion]
   Genes: AAT1 [Q6CK45_KLULA]

8. N-acteylglutamate synthase (arm)
   acetyl-CoA + L-glutamate => pmet_r_0761  (mitochondrion)
   Genes: ARG2 [NAGS_KLULA] or ARG7 [ARGJ_KLULA]

9. N-acteylglutamate synthase (No1)
   pmet_r_0761 [mitochondrion] + 0.0012626 prot_Q6CRT7 [cytoplasm] => CoA [mitochondrion] + H+ [mitochondrion] + N-acetyl-L-glutamate [mitochondrion]
   Genes: ARG2 [NAGS_KLULA]

10. N-acteylglutamate synthase (reversible) (arm)
   CoA + H+ + N-acetyl-L-glutamate => pmet_r_0761_REV  (mitochondrion)
   Genes: ARG2 [NAGS_KLULA] or ARG7 [ARGJ_KLULA]

11. N-acteylglutamate synthase (reversible) (No1)
   0.00035613 prot_Q6CRT7 [cytoplasm] + pmet_r_0761_REV [mitochondrion] => acetyl-CoA [mitochondrion] + L-glutamate [mitochondrion]
   Genes: ARG2 [NAGS_KLULA]

12. ornithine transacetylase (No1)
   L-glutamate [mitochondrion] + N(2)-acetyl-L-ornithine [mitochondrion] + 0.0012626 prot_Q6CII9 [cytoplasm] => N-acetyl-L-glutamate [mitochondrion] + ornithine [mitochondrion]
   Genes: ARG7 [ARGJ_KLULA]

13. N-acteylglutamate synthase (reversible) (No2)
   0.00035613 prot_Q6CII9 [cytoplasm] + pmet_r_0761_REV [mitochondrion] => acetyl-CoA [mitochondrion] + L-glutamate [mitochondrion]
   Genes: ARG7 [ARGJ_KLULA]

14. N-acteylglutamate synthase (No2)
   pmet_r_0761 [mitochondrion] + 0.0012626 prot_Q6CII9 [cytoplasm] => CoA [mitochondrion] + H+ [mitochondrion] + N-acetyl-L-glutamate [mitochondrion]
   Genes: ARG7 [ARGJ_KLULA]

15. allophanate hydrolase, EC 3.5.1.54, 6.3.4.6
   3 H+ + H2O + urea-1-carboxylic acid => 2 ammonium + 2 CO2  (cytoplasm)
   Genes: DUR1,2 [Q6CP22_KLULA]

16. argininosuccinate lyase, EC 4.3.2.1
   (N(omega)-L-arginino)succinic acid => fumarate + L-arginine  (cytoplasm)
   Genes: ARG4 [YHR018C]

17. argininosuccinate lyase (reversible), EC 4.3.2.1
   fumarate + L-arginine => (N(omega)-L-arginino)succinic acid  (cytoplasm)
   Genes: ARG4 [YHR018C]

18. argininosuccinate synthase (reversible), EC 6.3.4.5
   (N(omega)-L-arginino)succinic acid + AMP + diphosphate + H+ => ATP + L-aspartate + L-citrulline  (cytoplasm)
   Genes: ARG1 [Q6CUL2_KLULA]

19. argininosuccinate synthase, EC 6.3.4.5
   ATP + L-aspartate + L-citrulline => (N(omega)-L-arginino)succinic acid + AMP + diphosphate + H+  (cytoplasm)
   Genes: ARG1 [Q6CUL2_KLULA]

20. aspartate transaminase (arm)
   2-oxoglutarate + L-aspartate => pmet_r_0216  (cytoplasm)
   Genes: AAT2 [Q6CJL3_KLULA] or AAT1 [Q6CK45_KLULA]

21. aspartate transaminase (No1)
   pmet_r_0216 + 8.6266e-07 prot_Q6CJL3 => L-glutamate + oxaloacetate  (cytoplasm)
   Genes: AAT2 [Q6CJL3_KLULA]

22. glutamate dehydrogenase (NAD) (No1)
   H2O + L-glutamate + NAD + 1.1574e-05 prot_Q6CRJ9 => 2-oxoglutarate + ammonium + H+ + NADH  (cytoplasm)
   Genes: GDH2 [Q6CRJ9_KLULA]

23. glutamate dehydrogenase (NADP), EC 1.4.1.4
   2-oxoglutarate + ammonium + H+ + NADPH => H2O + L-glutamate + NADP(+)  (cytoplasm)
   Genes: GDH3 [Q6CLT3_KLULA] or GDH1 [YOR375C]

24. glutamine synthetase (No1)
   ammonium + ATP + L-glutamate + 5.2709e-06 prot_Q874T6 => ADP + H+ + L-glutamine + phosphate  (cytoplasm)
   Genes: GLN1 [GLNA_KLULA]

25. aspartate transaminase (reversible) (arm)
   L-glutamate + oxaloacetate => pmet_r_0216_REV  (cytoplasm)
   Genes: AAT2 [Q6CJL3_KLULA] or AAT1 [Q6CK45_KLULA]

26. aspartate transaminase (reversible) (No1)
   4.8393e-07 prot_Q6CJL3 + pmet_r_0216_REV => 2-oxoglutarate + L-aspartate  (cytoplasm)
   Genes: AAT2 [Q6CJL3_KLULA]

27. L-erythro-4-hydroxyglutamate:2-oxoglutarate aminotransferase, EC 2.6.1.1
   2-oxoglutarate + erythro-4-hydroxy-L-glutamic acid => 4-hydroxy-2-oxoglutarate + L-glutamate  (cytoplasm)
   Genes: AAT2 [Q6CJL3_KLULA]

28. aspartate transaminase (reversible) (No2)
   4.8393e-07 prot_Q6CK45 + pmet_r_0216_REV => 2-oxoglutarate + L-aspartate  (cytoplasm)
   Genes: AAT1 [Q6CK45_KLULA]

29. aspartate transaminase (No2)
   pmet_r_0216 + 8.6266e-07 prot_Q6CK45 => L-glutamate + oxaloacetate  (cytoplasm)
   Genes: AAT1 [Q6CK45_KLULA]

30. arginase (No1)
   H2O + L-arginine + 0.0010288 prot_Q6CLS8 => ornithine + urea  (cytoplasm)
   Genes: CAR1 [ARGI_KLULA]

31. ornithine carbamoyltransferase, EC 2.1.3.3
   carbamoyl phosphate + ornithine => H+ + L-citrulline + phosphate  (cytoplasm)
   Genes: ARG3 [Q6CK14_KLULA]

32. urea carboxylase, EC 3.5.1.54, 6.3.4.6
   ATP + bicarbonate + urea => ADP + H+ + phosphate + urea-1-carboxylic acid  (cytoplasm)
   Genes: DUR1,2 [Q6CP22_KLULA]

33. aspartate transaminase, EC 2.6.1.1
   2-oxoglutarate + L-aspartate => L-glutamate + oxaloacetate  (peroxisome)
   Genes: AAT2 [Q6CJL3_KLULA]

34. tyrosine transaminase, EC 2.6.1.1
   3-(4-hydroxyphenyl)pyruvate + L-glutamate => 2-oxoglutarate + L-tyrosine  (peroxisome)
   Genes: AAT2 [Q6CJL3_KLULA]

35. L-erythro-4-hydroxyglutamate:2-oxoglutarate aminotransferase, EC 2.6.1.1
   2-oxoglutarate + erythro-4-hydroxy-L-glutamic acid => 4-hydroxy-2-oxoglutarate + L-glutamate  (peroxisome)
   Genes: AAT2 [Q6CJL3_KLULA]

36. aspartate transaminase (reversible), EC 2.6.1.1
   L-glutamate + oxaloacetate => 2-oxoglutarate + L-aspartate  (peroxisome)
   Genes: AAT2 [Q6CJL3_KLULA]

Genes: ARG5,6, DUR1,2, ARG4, ARG1, AAT2, GDH3, GDH1, KLLA0_F19162g, ARG3, ARG8, CAR1, AAT1, GDH2, GLN1, ARG2, ARG7